Organism: Neoehrlichia mikurensis, genome GCF_024299005.1 (Alphaproteobacteria); 15 of 20 orthologous groups of one pathway present.

- PurF, Glutamine phosphoribosylpyrophosphate amidotransferase (COG0034; EC 2.4.2.14): LUA81_RS02390 (WP_218194363.1, 463 aa)
- PurD, Phosphoribosylamine-glycine ligase (COG0151; EC 6.3.4.13): LUA81_RS01255 (WP_218193778.1, 422 aa)
- PurN, Folate-dependent phosphoribosylglycinamide formyltransferase (COG0299; EC 2.1.2.2): LUA81_RS00690 (WP_218194515.1, 205 aa)
- PurL1, Phosphoribosylformylglycinamidine (FGAM) synthase, synthetase domain (COG0046; EC 6.3.5.3): LUA81_RS00735 (WP_218213890.1, 1001 aa)
- PurL2, Phosphoribosylformylglycinamidine (FGAM) synthase, glutamine amidotransferase domain (COG0047; EC 6.3.5.3): LUA81_RS00700 (WP_218193867.1, 262 aa)
- PurM, Phosphoribosylaminoimidazole (AIR) synthetase (COG0150; EC 6.3.3.1): LUA81_RS00770 (WP_218193857.1, 342 aa)
- PurK, Phosphoribosylaminoimidazole carboxylase (NCAIR synthetase) (COG0026; EC 6.3.4.18): LUA81_RS01345 (WP_218193764.1, 358 aa)
- PurE, Phosphoribosylcarboxyaminoimidazole (NCAIR) mutase (COG0041; EC 5.4.99.18): LUA81_RS02460 (WP_218194354.1, 166 aa)
- PurC, Phosphoribosylaminoimidazole-succinocarboxamide (SAICAR) synthase (COG0152; EC 6.3.2.6): LUA81_RS01050 (WP_218193812.1, 241 aa)
- PurB, Adenylosuccinate lyase (COG0015; EC 4.3.2.2): LUA81_RS03360 (WP_254815564.1, 432 aa)
- PurH, Phosphoribosylaminoimidazolecarboxamide formyltransferase (AICAR transformylase) (COG0138; EC 2.1.2.3): LUA81_RS01520 (WP_218193736.1, 503 aa)
- PurA, Adenylosuccinate synthase (COG0104; EC 6.3.4.4): LUA81_RS00255 (WP_254841944.1, 430 aa)
- GuaB, IMP dehydrogenase/GMP reductase (COG0516; EC 1.1.1.205): LUA81_RS01185 (WP_218193788.1, 487 aa)
- GuaA1, GMP synthase, glutamine amidotransferase domain (COG0518; EC 6.3.5.2): LUA81_RS02310 (WP_218194379.1, 523 aa)
- GuaA2, GMP synthase, PP-ATPase domain/subunit (COG0519; EC 6.3.5.2): LUA81_RS02310 (WP_218194379.1, 523 aa)
Not found in this genome: PurT (COG0027), PurU (COG0788), PurS (COG1828), PurP (COG1759), PurO (COG3363)

Pathway or system: Purine biosynthesis.
